Cell wall organisation > cell wall proteins > hydroxyproline-rich glycoprotein activities > arabinogalactan-protein activities > classical arabinogalactan protein
Pisum sativum, MapMan bin assignment (PLAZA 5.0)

Identifier: 21.4.1.1.1
Parent bin: Cell wall organisation > cell wall proteins > hydroxyproline-rich glycoprotein activities > arabinogalactan-protein activities

Genes assigned to this bin (15):
- Psat0s3403g0040
- Psat0s3403g0080
- Psat1g187000
- Psat1g214880
- Psat1g214920
- Psat1g215000
- Psat1g215040
- Psat1g215680
- Psat2g176240
- Psat5g183560
- Psat5g278280
- Psat6g167920
- Psat7g100480
- Psat7g104400
- Psat7g224760
